# Streptococcus agalactiae 09mas018883

Carbohydrate-active enzymes of this genome, by CAZy family (locus or protein name [GenBank protein]).
Taxonomy ID: 1309806
Lineage: cellular organisms; Bacteria; Bacillati; Bacillota; Bacilli; Lactobacillales; Streptococcaceae; Streptococcus; Streptococcus agalactiae
Glycoside Hydrolases (GH) in 22 proteins; GlycosylTransferases (GT) in 37 proteins; Polysaccharide Lyases (PL) in 2 proteins; Carbohydrate Esterases (CE) in 3 proteins; Carbohydrate-Binding Modules (CBM) in 9 proteins

GH1 (3): BSA_13360 [CCW38105.1]; BSA_8800 [CCW37652.1]; BSA_11720 [CCW37944.1]
GH2 (1): BSA_7880 [CCW37560.1]
GH3 (1): BSA_7950 [CCW37567.1]
GH13 (3): BSA_2530 [CCW37057.1]; BSA_19410 [CCW38707.1]; BSA_7980 [CCW37570.1]
GH23 (2): BSA_11420 [CCW37914.1]; BSA_6660 [CCW37438.1]
GH25 (1): BSA_8450 [CCW37617.1]
GH32 (1): BSA_17490 [CCW38516.1]
GH33 (1): BSA_19490 [CCW38715.1]
GH73 (2): BSA_1460 [CCW36956.1]; BSA_19290 [CCW38695.1]
GH73+CBM50 (1): BSA_7170 [CCW37489.1]
GH77 (1): BSA_15200 [CCW38287.1]
GH88 (1): BSA_19200 [CCW38686.1]
GHnc (1): BSA_21590 [CCW38924.1]
GT1 (3): BSA_7590 [CCW37531.1]; BSA_12470 (fragment) [CCW38016.1]; BSA_12480 (fragment) [CCW38017.1]
GT2 (12): BSA_14930 [CCW38260.1]; BSA_5050 [CCW37279.1]; BSA_15040 [CCW38271.1]; BSA_12440 [CCW38013.1]; BSA_14970 [CCW38264.1]; BSA_15580 [CCW38325.1]; BSA_12420 [CCW38011.1]; BSA_14960 [CCW38263.1]; BSA_15360 [CCW38303.1]; BSA_12430 [CCW38012.1]; BSA_15030 [CCW38270.1]; BSA_16180 [CCW38385.1]
GT4 (5): BSA_15050 [CCW38272.1]; BSA_15290 [CCW38296.1]; BSA_7990 [CCW37571.1]; BSA_14920 [CCW38259.1]; BSA_8000 [CCW37572.1]
GT5 (1): BSA_9440 [CCW37716.1]
GT8 (5): BSA_15280 [CCW38295.1]; BSA_15390 [CCW38306.1]; BSA_9000 [CCW37672.1]; BSA_15380 [CCW38305.1]; BSA_15370 [CCW38304.1]
GT28 (1): BSA_5660 [CCW37339.1]
GT32 (1): BSA_12450 [CCW38014.1]
GT35 (1): BSA_15190 [CCW38286.1]
GT51 (3): BSA_3740 [CCW37162.1]; BSA_2160 [CCW37020.1]; BSA_20540 [CCW38819.1]
GT101 (1): BSA_15350 [CCW38302.1]
GT113 (1): BSA_15400 [CCW38307.1]
GT119 (2): BSA_8500 [CCW37622.1]; BSA_6430 [CCW37415.1]
GT125 (1): BSA_12460 [CCW38015.1]
PL12 (1): BSA_19160 [CCW38682.1]
CE4 (1): BSA_9120 [CCW37684.1]
CE7 (1): BSA_740 [CCW36903.1]
CE9 (1): BSA_3420 [CCW37130.1]
CBM41+CBM41+CBM48+GH13 (1): BSA_12940 [CCW38063.1]
CBM41+CBM48+GH13 (1): BSA_9400 [CCW37712.1]
CBM48+GH13 (1): BSA_9410 [CCW37713.1]
CBM50 (2): BSA_650 [CCW36894.1]; BSA_21600 [CCW38925.1]
CBM70+PL8 (1): BSA_12760 [CCW38045.1]